Organism: Botryotinia calthae. Proteins placed by automatic annotation (unreviewed entries).

Other members. Genes: BOTCAL_0104g00230 (A0A4Y8D6E0)

Pathway: IMP biosynthesis via salvage pathway (purine metabolism) in Botryotinia calthae.
